Hydrogen sulfide biosynthesis in Actinopolyspora mzabensis

Class: Sulfur metabolism. Proteins placed by automatic annotation (unreviewed entries).

Sub-pathway: sulfite from sulfate
Step 2 of 3: adenylyl-sulfate kinase (EC 2.7.1.25). Genes: cysC (SAMN04487820_11360, A0A1G9EXU8)
  adenosine 5'-phosphosulfate + ATP = 3'-phosphoadenylyl sulfate + ADP + H(+) [RHEA:24152]
